Two-component system - Streptomyces aurantiacus
KEGG pathway sgm02020
Organism: Streptomyces aurantiacus (Prokaryotes > Bacteria > Actinomycetota > Streptomyces)
The steps and any description are KEGG's general ones. This genome's genes are matched to them by orthology.
Class: Environmental Information Processing > Signal transduction

Interactions and regulation (reference wiring, genes placed by orthology):
  Key: -> activation, -| inhibition, => induced expression, =| repressed expression, --- binding, -+- dissociation, ..> indirect effect, -/- lost interaction, ... state change.
  Orthophosphate is linked to GCM10017557_38180 [senX3] (relation type not given)
  GCM10017557_38180 [senX3] -> GCM10017557_38170 [regX3] (phosphorylation)
  GCM10017557_38170 [regX3] => GCM10017557_39390 [pstS]; GCM10017557_38180 [senX3]
  Potassium cation -> GCM10017557_20170 [kdpD]
  GCM10017557_20170 [kdpD] -> GCM10017557_20160 [kdpE] (phosphorylation)
  GCM10017557_20160 [kdpE] => GCM10017557_75660 [kdpA]; kdpB; kdpC
  GCM10017557_40020 [desK]/GCM10017557_58600 [desK] -> GCM10017557_40030 [desR]/GCM10017557_58590 [desR] (phosphorylation)
  mprB/GCM10017557_12260 [mprB]/GCM10017557_39000 [mprB] -> mprA/GCM10017557_12270 [mprA]/GCM10017557_38990 [mprA] (phosphorylation)
  mprA/GCM10017557_12270 [mprA]/GCM10017557_38990 [mprA] => GCM10017557_27570 [pepD]/GCM10017557_38970 [pepD]/GCM10017557_40980 [pepD]
  CO is linked to GCM10017557_41290 [devS] (relation type not given)
  GCM10017557_41290 [devS] -> GCM10017557_42670 [devR] (phosphorylation)
  Nitric oxide is linked to GCM10017557_41290 [devS] (relation type not given)
  afsQ2 group (afsQ2, GCM10017557_17660 [mtrB], GCM10017557_50430 [mtrB], GCM10017557_54140 [mtrB]) -> GCM10017557_50420 [mtrA] (phosphorylation)
  GCM10017557_50420 [mtrA] => dnaA
  glnD -> glnB
  GCM10017557_80010 [vanSAc] -> GCM10017557_80000 [vanRAc] (phosphorylation)
  GCM10017557_80000 [vanRAc] => GCM10017557_69360 [vanX]; GCM10017557_59610 [vanJ]/GCM10017557_77880 [vanJ]/GCM10017557_80020 [vanJ]

Genes:
  GCM10017557_06100: alkaline phosphatase [K01113; EC 3.1.3.1]
  GCM10017557_59260: alkaline phosphatase [K01113; EC 3.1.3.1]
  GCM10017557_71040: alkaline phosphatase [K01113; EC 3.1.3.1]
  GCM10017557_38180: two-component sensor histidine kinase [K07768; EC 2.7.13.3]
  GCM10017557_38170: DNA-binding response regulator [K07776]
  GCM10017557_39390: phosphate-binding protein PstS [K02040]
  whiG (GCM10017557_22550): RNA polymerase sigma factor WhiG [K02405]
  GCM10017557_20170: sensor histidine kinase [K07646; EC 2.7.13.3]
  GCM10017557_20160: DNA-binding response regulator [K07667]
  GCM10017557_75660: hypothetical protein [K01546]
  kdpB (GCM10017557_75670): potassium-transporting ATPase ATP-binding subunit [K01547; EC 7.2.2.6]
  kdpC (GCM10017557_75680): potassium-transporting ATPase KdpC subunit [K01548]
  GCM10017557_75090: tripartite tricarboxylate transporter TctA [K07793]
  GCM10017557_75100: membrane protein [K07794]
  GCM10017557_75110: C4-dicarboxylate ABC transporter substrate-binding protein [K07795]
  GCM10017557_63160: cytochrome b561 [K02259; EC 1.17.99.9]
  GCM10017557_12260: two-component sensor histidine kinase [K07653; EC 2.7.13.3]
  GCM10017557_39000: two-component sensor histidine kinase [K07653; EC 2.7.13.3]
  mprB (GCM10017557_47450): two-component sensor histidine kinase [K07653; EC 2.7.13.3]
  GCM10017557_12270: DNA-binding response regulator [K07669]
  GCM10017557_38990: DNA-binding response regulator [K07669]
  mprA (GCM10017557_47440): DNA-binding response regulator [K07669]
  GCM10017557_27570: protease [K08372; EC 3.4.21.-]
  GCM10017557_38970: protease [K08372; EC 3.4.21.-]
  GCM10017557_40980: protease [K08372; EC 3.4.21.-]
  GCM10017557_17660: two-component sensor histidine kinase [K07654; EC 2.7.13.3]
  afsQ2 (GCM10017557_29840): signal transduction histidine-protein kinase AfsQ2 [K07654; EC 2.7.13.3]
  GCM10017557_50430: two-component sensor histidine kinase [K07654; EC 2.7.13.3]
  GCM10017557_54140: two-component sensor histidine kinase [K07654; EC 2.7.13.3]
  GCM10017557_50420: DNA-binding response regulator [K07670]
  dnaA (GCM10017557_41910): chromosomal replication initiator protein DnaA [K02313]
  GCM10017557_80010: two-component sensor histidine kinase [K18351; EC 2.7.13.3]
  GCM10017557_80000: DNA-binding response regulator [K18352]
  GCM10017557_69360: D-alanyl-D-alanine dipeptidase [K08641; EC 3.4.13.22]
  GCM10017557_59610: teicoplanin resistance protein VanJ [K18353]
  GCM10017557_77880: hypothetical protein [K18353]
  GCM10017557_80020: teicoplanin resistance protein VanJ [K18353]
  GCM10017557_34380: hypothetical protein [K20483; EC 3.13.2.4]
  GCM10017557_34390: hypothetical protein [K20484; EC 3.13.2.4]
  GCM10017557_14300: CoA ester lyase [K01644; EC 4.1.3.34]
  GCM10017557_61650: CoA ester lyase [K01644; EC 4.1.3.34]
  GCM10017557_75050: citryl-CoA lyase [K01644; EC 4.1.3.34]
  GCM10017557_26270: malate dehydrogenase [K00027; EC 1.1.1.38]
  GCM10017557_51260: malate dehydrogenase [K00027; EC 1.1.1.38]
  GCM10017557_19510: GDP-mannose 6-dehydrogenase [K00066; EC 1.1.1.132]
  GCM10017557_35340: hypothetical protein [K07684]
  GCM10017557_03210: histidine kinase [K07675; EC 2.7.13.3]
  GCM10017557_40020: histidine kinase [K07778; EC 2.7.13.3]
  GCM10017557_58600: two-component sensor histidine kinase [K07778; EC 2.7.13.3]
  GCM10017557_40030: DNA-binding response regulator [K07693]
  GCM10017557_58590: DNA-binding response regulator [K07693]
  GCM10017557_41290: histidine kinase [K07682; EC 2.7.13.3]
  GCM10017557_42670: DNA-binding response regulator [K07695]
  GCM10017557_28820: hypothetical protein [K02651]
  GCM10017557_34050: hypothetical protein [K02651]
  GCM10017557_48210: hypothetical protein [K02651]
  GCM10017557_28900: Flp pilus assembly protein CpaB [K02279]
  GCM10017557_28890: hypothetical protein [K02282]
  GCM10017557_28870: secretion protein [K02283; EC 7.4.2.8]
  GCM10017557_34080: protein kinase [K02283; EC 7.4.2.8]
  GCM10017557_45550: hypothetical protein [K02283; EC 7.4.2.8]
  GCM10017557_48180: protein kinase [K02283; EC 7.4.2.8]
  GCM10017557_28860: membrane protein [K12510]
  GCM10017557_34070: hypothetical protein [K12510]
  GCM10017557_45560: membrane protein [K12510]
  GCM10017557_48190: type II secretion system protein [K12510]
  GCM10017557_28850: membrane protein [K12511]
  GCM10017557_34060: hypothetical protein [K12511]
  GCM10017557_45570: membrane protein [K12511]
  GCM10017557_48200: type II secretion system protein [K12511]
  glnD (GCM10017557_22740): bifunctional uridylyltransferase/uridylyl-removing enzyme [K00990; EC 2.7.7.59]
  glnB (GCM10017557_22750): nitrogen regulatory protein P-II 1 [K04751]
  GCM10017557_02460: glutamine synthetase [K01915; EC 6.3.1.2]
  GCM10017557_19890: hypothetical protein [K01915; EC 6.3.1.2]
  GCM10017557_59690: type I glutamate--ammonia ligase [K01915; EC 6.3.1.2]
  GCM10017557_59950: glutamine synthetase [K01915; EC 6.3.1.2]
  glnA (GCM10017557_60030): glutamine synthetase [K01915; EC 6.3.1.2]
  GCM10017557_67080: glutamine synthetase [K01915; EC 6.3.1.2]
  GCM10017557_11770: acetyl-CoA acetyltransferase [K00626; EC 2.3.1.9]
  GCM10017557_25210: acetyl-CoA acetyltransferase [K00626; EC 2.3.1.9]
  GCM10017557_32010: acetyl-CoA acetyltransferase [K00626; EC 2.3.1.9]
  atoB (GCM10017557_76150): acetyl-CoA acetyltransferase [K00626; EC 2.3.1.9]
  GCM10017557_24760: C4-dicarboxylate transporter DctA [K11103]
  GCM10017557_16530: hypothetical protein [K10914]
  GCM10017557_36820: hypothetical protein [K10914]
  GCM10017557_43540: hypothetical protein [K10914]
  GCM10017557_45410: transcriptional regulator [K10914]
  glsA (GCM10017557_75610): glutaminase [K01425; EC 3.5.1.2]
  GCM10017557_41320: cytochrome ubiquinol oxidase subunit I [K00425; EC 7.1.1.7]
  GCM10017557_41310: cytochrome c oxidase assembly protein [K00426; EC 7.1.1.7]
  GCM10017557_25550: protein-tyrosine-phosphatase [K25307; EC 3.1.3.48]
  ptpA (GCM10017557_41460): low molecular weight protein-tyrosine-phosphatase [K25307; EC 3.1.3.48]
  GCM10017557_63790: pectinesterase [K01051; EC 3.1.1.11]
  GCM10017557_05240: hydrolase [K01179; EC 3.2.1.4]
  GCM10017557_07780: hypothetical protein [K01179; EC 3.2.1.4]
  GCM10017557_25080: glucanase [K01179; EC 3.2.1.4]
  GCM10017557_36970: endoglucanase [K01179; EC 3.2.1.4]
  GCM10017557_43710: endoglucanase [K01179; EC 3.2.1.4]
  GCM10017557_52400: glucanase [K01179; EC 3.2.1.4]
  GCM10017557_68730: glucanase [K01179; EC 3.2.1.4]
  GCM10017557_13600: glucanase [K19668; EC 3.2.1.91]
